Lysine biosynthesis - Streptomyces coeruleorubidus
KEGG pathway scoe00300
Organism: Streptomyces coeruleorubidus (Prokaryotes > Bacteria > Actinomycetota > Streptomyces)
Derived from the reference map by orthology, which does not show that the pathway is active here.
Class: Metabolism > Amino acid metabolism

[Lysine biosynthesis, succinyl-DAP pathway, aspartate => lysine (module M00016, complete in this genome)]
Step 1: L-Aspartate => 4-Phospho-L-aspartate. ATP + L-Aspartate <=> ADP + 4-Phospho-L-aspartate (R00480, EC 2.7.2.4). Catalysed by aspartate kinase: CP976_23715.
Step 2: 4-Phospho-L-aspartate => L-Aspartate 4-semialdehyde. L-Aspartate 4-semialdehyde + Orthophosphate + NADP+ <=> 4-Phospho-L-aspartate + NADPH + H+ (R02291, EC 1.2.1.11). Catalysed by aspartate-semialdehyde dehydrogenase: CP976_15485, CP976_23720.
Step 3: L-Aspartate 4-semialdehyde => (2S,4S)-4-Hydroxy-2,3,4,5-tetrahydrodipicolinate. L-Aspartate 4-semialdehyde + Pyruvate <=> (2S,4S)-4-Hydroxy-2,3,4,5-tetrahydrodipicolinate + H2O (R10147, EC 4.3.3.7). Catalysed by 4-hydroxy-tetrahydrodipicolinate synthase: CP976_10770, dapA (CP976_10965), CP976_14710, CP976_31520.
Step 4: (2S,4S)-4-Hydroxy-2,3,4,5-tetrahydrodipicolinate => 2,3,4,5-Tetrahydrodipicolinate. 2,3,4,5-Tetrahydrodipicolinate + NAD+ + H2O <=> (2S,4S)-4-Hydroxy-2,3,4,5-tetrahydrodipicolinate + NADH + H+ (R04198, EC 1.17.1.8). Catalysed by 4-hydroxy-tetrahydrodipicolinate reductase: CP976_31495. Alternatively: 2,3,4,5-Tetrahydrodipicolinate + NADP+ + H2O <=> (2S,4S)-4-Hydroxy-2,3,4,5-tetrahydrodipicolinate + NADPH + H+ (R04199, EC 1.17.1.8). Catalysed by 4-hydroxy-tetrahydrodipicolinate reductase: CP976_31495.
Step 5: 2,3,4,5-Tetrahydrodipicolinate => N-Succinyl-2-L-amino-6-oxoheptanedioate. Succinyl-CoA + 2,3,4,5-Tetrahydrodipicolinate + H2O <=> CoA + N-Succinyl-2-L-amino-6-oxoheptanedioate (R04365, EC 2.3.1.117). Catalysed by 2,3,4,5-tetrahydropyridine-2,6-dicarboxylate N-succinyltransferase: dapD (CP976_10975).
Step 6: N-Succinyl-2-L-amino-6-oxoheptanedioate <=> N-Succinyl-LL-2,6-diaminoheptanedioate. N-Succinyl-LL-2,6-diaminoheptanedioate + 2-Oxoglutarate <=> N-Succinyl-2-L-amino-6-oxoheptanedioate + L-Glutamate (R04475, EC 2.6.1.17). Catalysed by acetylornithine/N-succinyldiaminopimelate aminotransferase: CP976_08965; N-succinyldiaminopimelate aminotransferase: dapC (CP976_23510).
Step 7: N-Succinyl-LL-2,6-diaminoheptanedioate => LL-2,6-Diaminoheptanedioate. N-Succinyl-LL-2,6-diaminoheptanedioate + H2O <=> Succinate + LL-2,6-Diaminoheptanedioate (R02734, EC 3.5.1.18). Catalysed by succinyl-diaminopimelate desuccinylase: CP976_01445, CP976_28190.
Step 8: LL-2,6-Diaminoheptanedioate <=> meso-2,6-Diaminoheptanedioate (R02735, EC 5.1.1.7). Catalysed by diaminopimelate epimerase: CP976_31785.
Step 9: meso-2,6-Diaminoheptanedioate => L-Lysine. meso-2,6-Diaminoheptanedioate <=> L-Lysine + CO2 (R00451, EC 4.1.1.20). Catalysed by diaminopimelate decarboxylase: CP976_08660, CP976_17905, lysA (CP976_29420), CP976_32775, CP976_38705.

[Further reactions]
- 2-Oxoadipate <=> L-2-Aminoadipate. L-2-Aminoadipate + 2-Oxoglutarate <=> 2-Oxoadipate + L-Glutamate (R01939, EC 2.6.1.39). Catalysed by 2-aminoadipate transaminase: CP976_24835.
- N6-(L-1,3-Dicarboxypropyl)-L-lysine <=> L-Lysine. N6-(L-1,3-Dicarboxypropyl)-L-lysine + NAD+ + H2O <=> L-Lysine + 2-Oxoglutarate + NADH + H+ (R00715, EC 1.5.1.7). Catalysed by saccharopine dehydrogenase (NAD+, L-lysine forming): CP976_36405.
- meso-2,6-Diaminoheptanedioate => UDP-N-acetylmuramoyl-L-alanyl-gamma-D-glutamyl-meso-2,6-diaminopimelate. ATP + UDP-N-acetylmuramoyl-L-alanyl-D-glutamate + meso-2,6-Diaminoheptanedioate <=> ADP + Orthophosphate + UDP-N-acetylmuramoyl-L-alanyl-gamma-D-glutamyl-meso-2,6-diaminopimelate (R02788, EC 6.3.2.13). Catalysed by UDP-N-acetylmuramoyl-L-alanyl-D-glutamate--2,6-diaminopimelate ligase: CP976_12090.
- UDP-N-acetylmuramoyl-L-alanyl-gamma-D-glutamyl-meso-2,6-diaminopimelate => UDP-N-acetylmuramoyl-L-alanyl-D-glutamyl-6-carboxy-L-lysyl-D-alanyl-D-alanine. ATP + UDP-N-acetylmuramoyl-L-alanyl-gamma-D-glutamyl-meso-2,6-diaminopimelate + D-Alanyl-D-alanine <=> ADP + Orthophosphate + UDP-N-acetylmuramoyl-L-alanyl-D-glutamyl-6-carboxy-L-lysyl-D-alanyl-D-alanine (R04617, EC 6.3.2.10). Catalysed by UDP-N-acetylmuramoyl-tripeptide--D-alanyl-D-alanine ligase: CP976_12085.
- L-Homoserine <=> L-Aspartate 4-semialdehyde. L-Homoserine + NAD+ <=> L-Aspartate 4-semialdehyde + NADH + H+ (R01773, EC 1.1.1.3). Catalysed by homoserine dehydrogenase: CP976_29425.
- L-Homoserine <=> L-Aspartate 4-semialdehyde. L-Homoserine + NADP+ <=> L-Aspartate 4-semialdehyde + NADPH + H+ (R01775, EC 1.1.1.3). Catalysed by homoserine dehydrogenase: CP976_29425.

[Modules complete in this genome]
- Lysine biosynthesis, succinyl-DAP pathway, aspartate => lysine (M00016)
